Organism: Chenopodium quinoa

Inferred computationally, by protein orthology, from the curated rice pathway; names of forms and residue numbers follow that pathway's proteins.

Steps (the source gives no order):

Step 1. trans-zeatin+UDP-D-glucose->trans-zeatin-7-N-glucoside+UDP
trans-zeatin + UDP-Glc => trans-zeatin-7-N-glucoside + UDP
Location: cytosol
Where:
  UDP-Glc = UDP-alpha-D-glucose(2-)

Step 2. dihydrozeatin+UDP-D-glucose->dihydrozeatin-7-N-dihydrozeatin+UDP
dihydrozeatin + UDP-Glc => dihydrozeatin-7-N-dihydrozeatin + UDP
Location: cytosol

Step 3. isopentenyladenine+UDP-D-glucose->isopentenyladenine-7-N-glucoside+UDP
isopentenyladenine + UDP-Glc => isopentenyladenine-7-N-glucoside + UDP
Location: cytosol
Where:
  isopentenyladenine = N(6)-dimethylallyladenine

Step 4. benzyladenine+UDP-D-glucose->benzyladenine-7-N-glucoside+UDP
benzyladenine + UDP-Glc => benzyladenine-7-N-glucoside + UDP
Location: cytosol
Where:
  benzyladenine = N-benzyladenine

Step 5. kinetin+UDP-D-glucose->kinetin-7-N-glucoside+UDP
kinetin + UDP-Glc => kinetin-7-N-glucoside + UDP
Location: cytosol

Step 6. cis-zeatin+UDP-D-glucose->cis-zeatin-7-N-glucoside+UDP
cis-zeatin + UDP-Glc => cis-zeatin-7-N-glucoside + UDP
Location: cytosol
Enzyme or catalyst: UDP glucosyltransferase, hexosyltransferase activity (EC 2.4.1)
Where:
  UDP glucosyltransferase = any of Homologues of UDP-glucoronosyl and UDP-glucosyl transferase domain containing protein (LOC_OS07G13770.1), LOC110734687
  Homologues of UDP-glucoronosyl and UDP-glucosyl transferase domain containing protein (LOC_OS07G13770.1) = any of LOC110699195, LOC110699198, LOC110699209, LOC110707486, LOC110699197

Step 7. trans-zeatin-O-glucoside+UDP-D-glucose->trans-zeatin-O-glucoside-7-N-glucoside+UDP
trans-zeatin-O-glucoside + UDP-Glc => trans-zeatin-O-glucoside-7-N-glucoside + UDP
Location: cytosol

Genes (6): LOC110699195, LOC110699197, LOC110699198, LOC110699209, LOC110707486, LOC110734687

Pathway: Cytokinins 7-N-glucoside biosynthesis
Plant Reactome R-CQI-1119292; GO: cytokinin biosynthetic process (GO:0009691)

Part of: Hormone signaling, transport, and metabolism